EMBL GEMs Vibrio proteolyticus NBRC 13287: Glycerophospholipid metabolism (part 1 of 2)
Organism: Vibrio proteolyticus NBRC 13287
214 reactions and 26 genes.
The model file names no subsystems; reactions are grouped by the subsystem or pathway that their identifiers have in BiGG, VMH, KEGG or MetaCyc, so a group may be only a fragment of its pathway.

reaction | equation | compartment | EC | gene rule | PMID
Acyl-(acyl carrier protein):phosphate acyltransferase (C12:0) | Dodecanoyl-ACP (n-C12:0ACP) + H+ + Phosphate -> Acyl carrier protein + Dodecanoly-phosphate (n-C12:0) | cytosol | - | WP_021704290.1 and WP_021704294.1 | -
Acyl-phosphate:glycerol-3-phosphate acyltransferase (C12:0) | Dodecanoly-phosphate (n-C12:0) + Glycerol 3-phosphate -> 1-dodecanoyl-sn-glycerol 3-phosphate + H+ + Phosphate | cytosol | - | WP_021707351.1 | -
1-tetradecanoyl-sn-glycerol 3-phosphate O-acyltransferase (n-C12:0) | 1-dodecanoyl-sn-glycerol 3-phosphate + Dodecanoyl-ACP (n-C12:0ACP) -> Acyl carrier protein + 1,2-didodecanoyl-sn-glycerol 3-phosphate | cytosol | 2.3.1.51 | WP_021704316.1 or WP_021704409.1 | -
CDP-diacylglycerol synthetase (n-C12:0) | CTP + H+ + 1,2-didodecanoyl-sn-glycerol 3-phosphate -> CDP-1,2-didodecanoylglycerol + Diphosphate | cytosol | 2.7.7.41 | WP_021705840.1 or WP_021706031.1 | -
Phosphatidylglycerol synthase (n-C12:0) | CDP-1,2-didodecanoylglycerol + Glycerol 3-phosphate -> CMP + H+ + Phosphatidylglycerophosphate (didodecanoyl, n-C12:0) | cytosol | 2.7.8.5 | WP_021705488.1 | -
Phosphatidylglycerol phosphate phosphatase (n-C14:0) | H2O + Phosphatidylglycerophosphate (didodecanoyl, n-C12:0) -> Phosphatidylglycerol (didodecanoyl, n-C12:0) + Phosphate | cytosol | 3.1.3.27 | WP_021705849.1 or WP_021706765.1 | -
Phosphatidylserine syntase (n-C12:0) | CDP-1,2-didodecanoylglycerol + L-Serine -> CMP + H+ + Phosphatidylserine (didodecanoyl, n-C12:0) | cytosol | 2.7.8.8 | WP_021704557.1 | -
Phosphatidylserine decarboxylase (n-C12:0) | H+ + Phosphatidylserine (didodecanoyl, n-C12:0) -> CO2 + Phosphatidylethanolamine (didodecanoyl, n-C12:0) | cytosol | 4.1.1.65 | WP_021707380.1 | -
Phosphatidate phosphatase (n-C12:0) | H2O + 1,2-didodecanoyl-sn-glycerol 3-phosphate -> 1,2-Diacyl-sn-glycerol (didodecanoyl, n-C12:0) + Phosphate | cytosol | - | WP_021706765.1 | -
Diacylglycerol kinase (n-C12:0) | 1,2-Diacyl-sn-glycerol (didodecanoyl, n-C12:0) + ATP -> ADP + H+ + 1,2-didodecanoyl-sn-glycerol 3-phosphate | cytosol | - | WP_021706781.1 or WP_040903192.1 | -
Acylphosphatase (C12:0) | Dodecanoly-phosphate (n-C12:0) + H2O -> Dodecanoate (n-C12:0) + 2 H+ + Phosphate | cytosol | - | WP_021703222.1 | -
2-acyl-glycerophospho-ethanolamine acyltransferase (n-C12:0) | 2-Acyl-sn-glycero-3-phosphoethanolamine (n-C12:0) + ATP + Dodecanoate (n-C12:0) -> AMP + Phosphatidylethanolamine (didodecanoyl, n-C12:0) + Diphosphate | cytosol | - | WP_021704251.1 or WP_021704320.1 | -
2-acyl-glycerophospho-glycerol acyltransferase (n-C12:0) | 2-Acyl-sn-glycero-3-phosphoglycerol (n-C12:0) + ATP + Dodecanoate (n-C12:0) -> AMP + Phosphatidylglycerol (didodecanoyl, n-C12:0) + Diphosphate | cytosol | - | WP_021704251.1 or WP_021704320.1 | -
Acyl-(acyl carrier protein):phosphate acyltransferase (C14:0) | H+ + Myristoyl-ACP (n-C14:0ACP) + Phosphate -> Acyl carrier protein + Tetradecanoyl-phosphate (n-C14:0) | cytosol | - | WP_021704290.1 and WP_021704294.1 | -
Acyl-phosphate:glycerol-3-phosphate acyltransferase (C14:0) | Glycerol 3-phosphate + Tetradecanoyl-phosphate (n-C14:0) -> 1-tetradecanoyl-sn-glycerol 3-phosphate + H+ + Phosphate | cytosol | - | WP_021707351.1 | -
1-tetradecanoyl-sn-glycerol 3-phosphate O-acyltransferase (n-C14:0) | 1-tetradecanoyl-sn-glycerol 3-phosphate + Myristoyl-ACP (n-C14:0ACP) -> Acyl carrier protein + 1,2-ditetradecanoyl-sn-glycerol 3-phosphate | cytosol | 2.3.1.51 | WP_021704316.1 or WP_021704409.1 | -
CDP-diacylglycerol synthetase (n-C14:0) | CTP + H+ + 1,2-ditetradecanoyl-sn-glycerol 3-phosphate -> CDP-1,2-ditetradecanoylglycerol + Diphosphate | cytosol | 2.7.7.41 | WP_021705840.1 or WP_021706031.1 | -
Phosphatidylglycerol synthase (n-C14:0) | CDP-1,2-ditetradecanoylglycerol + Glycerol 3-phosphate -> CMP + H+ + Phosphatidylglycerophosphate (ditetradecanoyl, n-C14:0) | cytosol | - | WP_021705488.1 | -
Phosphatidylglycerol phosphate phosphatase (n-C14:0) | H2O + Phosphatidylglycerophosphate (ditetradecanoyl, n-C14:0) -> Phosphatidylglycerol (ditetradecanoyl, n-C14:0) + Phosphate | cytosol | - | WP_021705849.1 or WP_021706765.1 | -
Phosphatidylserine syntase (n-C14:0) | CDP-1,2-ditetradecanoylglycerol + L-Serine -> CMP + H+ + Phosphatidylserine (ditetradecanoyl, n-C14:0) | cytosol | - | WP_021704557.1 | -
Phosphatidylserine decarboxylase (n-C14:0) | H+ + Phosphatidylserine (ditetradecanoyl, n-C14:0) -> CO2 + Phosphatidylethanolamine (ditetradecanoyl, n-C14:0) | cytosol | - | WP_021707380.1 | -
Phosphatidate phosphatase (n-C14:0) | H2O + 1,2-ditetradecanoyl-sn-glycerol 3-phosphate -> 1,2-Diacyl-sn-glycerol (ditetradecanoyl, n-C14:0) + Phosphate | cytosol | - | WP_021706765.1 | -
Diacylglycerol kinase (n-C14:0) | 1,2-Diacyl-sn-glycerol (ditetradecanoyl, n-C14:0) + ATP -> ADP + H+ + 1,2-ditetradecanoyl-sn-glycerol 3-phosphate | cytosol | - | WP_021706781.1 or WP_040903192.1 | -
Acylphosphatase (C14:0) | H2O + Tetradecanoyl-phosphate (n-C14:0) -> 2 H+ + Phosphate + Tetradecanoate (n-C14:0) | cytosol | - | WP_021703222.1 | -
2-acyl-glycerophospho-ethanolamine acyltransferase (n-C14:0) | 2-Acyl-sn-glycero-3-phosphoethanolamine (n-C14:0) + ATP + Tetradecanoate (n-C14:0) -> AMP + Phosphatidylethanolamine (ditetradecanoyl, n-C14:0) + Diphosphate | cytosol | - | WP_021704251.1 or WP_021704320.1 | -
2-acyl-glycerophospho-glycerol acyltransferase (n-C14:0) | 2-Acyl-sn-glycero-3-phosphoglycerol (n-C14:0) + ATP + Tetradecanoate (n-C14:0) -> AMP + Phosphatidylglycerol (ditetradecanoyl, n-C14:0) + Diphosphate | cytosol | - | WP_021704251.1 or WP_021704320.1 | -
Acyl-(acyl carrier protein):phosphate acyltransferase (C14:1) | H+ + Phosphate + Cis-tetradec-7-enoyl-[acyl-carrier protein] (n-C14:1) -> Acyl carrier protein + Tetradecanoyl-phosphate (n-C14:1) | cytosol | - | WP_021704290.1 and WP_021704294.1 | -
Acyl-phosphate:glycerol-3-phosphate acyltransferase (C14:1) | Glycerol 3-phosphate + Tetradecanoyl-phosphate (n-C14:1) -> 1-tetradec-7-enoyl-sn-glycerol 3-phosphate + H+ + Phosphate | cytosol | - | WP_021707351.1 | -
1-tetradec-7-enoyl-sn-glycerol 3-phosphate O-acyltransferase (n-C14:1) | 1-tetradec-7-enoyl-sn-glycerol 3-phosphate + Cis-tetradec-7-enoyl-[acyl-carrier protein] (n-C14:1) -> Acyl carrier protein + 1,2-ditetradec-7-enoyl-sn-glycerol 3-phosphate | cytosol | 2.3.1.51 | WP_021704316.1 or WP_021704409.1 | -
CDP-diacylglycerol synthetase (n-C14:1) | CTP + H+ + 1,2-ditetradec-7-enoyl-sn-glycerol 3-phosphate -> CDP-1,2-ditetradec-7-enoylglycerol + Diphosphate | cytosol | 2.7.7.41 | WP_021705840.1 or WP_021706031.1 | -
Phosphatidylglycerol synthase (n-C14:1) | CDP-1,2-ditetradec-7-enoylglycerol + Glycerol 3-phosphate -> CMP + H+ + Phosphatidylglycerophosphate (ditetradec-7-enoyl, n-C14:1) | cytosol | - | WP_021705488.1 | -
Phosphatidylglycerol phosphate phosphatase (n-C14:1) | H2O + Phosphatidylglycerophosphate (ditetradec-7-enoyl, n-C14:1) -> Phosphatidylglycerol (ditetradec-7-enoyl, n-C14:1) + Phosphate | cytosol | - | WP_021705849.1 or WP_021706765.1 | -
Phosphatidylserine syntase (n-C14:1) | CDP-1,2-ditetradec-7-enoylglycerol + L-Serine -> CMP + H+ + Phosphatidylserine (ditetradec-7-enoyl, n-C14:1) | cytosol | - | WP_021704557.1 | -
Phosphatidylserine decarboxylase (n-C14:1) | H+ + Phosphatidylserine (ditetradec-7-enoyl, n-C14:1) -> CO2 + Phosphatidylethanolamine (ditetradec-7-enoyl, n-C14:1) | cytosol | - | WP_021707380.1 | -
Phosphatidate phosphatase (n-C14:1) | H2O + 1,2-ditetradec-7-enoyl-sn-glycerol 3-phosphate -> 1,2-Diacyl-sn-glycerol (ditetradec-7-enoyl, n-C14:1) + Phosphate | cytosol | - | WP_021706765.1 | -
Diacylglycerol kinase (n-C14:1) | 1,2-Diacyl-sn-glycerol (ditetradec-7-enoyl, n-C14:1) + ATP -> ADP + H+ + 1,2-ditetradec-7-enoyl-sn-glycerol 3-phosphate | cytosol | - | WP_021706781.1 or WP_040903192.1 | -
Acylphosphatase (C14:1) | H2O + Tetradecanoyl-phosphate (n-C14:1) -> 2 H+ + Phosphate + Tetradecenoate (n-C14:1) | cytosol | - | WP_021703222.1 | -
2-acyl-glycerophospho-ethanolamine acyltransferase (n-C14:1) | 2-Acyl-sn-glycero-3-phosphoethanolamine (n-C14:1) + ATP + Tetradecenoate (n-C14:1) -> AMP + Phosphatidylethanolamine (ditetradec-7-enoyl, n-C14:1) + Diphosphate | cytosol | - | WP_021704251.1 or WP_021704320.1 | -
2-acyl-glycerophospho-glycerol acyltransferase (n-C14:1) | 2-Acyl-sn-glycero-3-phosphoglycerol (n-C14:1) + ATP + Tetradecenoate (n-C14:1) -> AMP + Phosphatidylglycerol (ditetradec-7-enoyl, n-C14:1) + Diphosphate | cytosol | - | WP_021704251.1 or WP_021704320.1 | -
Acyl-(acyl carrier protein):phosphate acyltransferase (C16:0) | H+ + Palmitoyl-ACP (n-C16:0ACP) + Phosphate -> Acyl carrier protein + Hexadecanoyl-phosphate (n-C16:0) | cytosol | - | WP_021704290.1 and WP_021704294.1 | -
Acyl-phosphate:glycerol-3-phosphate acyltransferase (C16:0) | Glycerol 3-phosphate + Hexadecanoyl-phosphate (n-C16:0) -> 1-hexadecanoyl-sn-glycerol 3-phosphate + H+ + Phosphate | cytosol | - | WP_021707351.1 | -
1-hexadecanoyl-sn-glycerol 3-phosphate O-acyltransferase (n-C16:0) | 1-hexadecanoyl-sn-glycerol 3-phosphate + Palmitoyl-ACP (n-C16:0ACP) -> Acyl carrier protein + 1,2-dihexadecanoyl-sn-glycerol 3-phosphate | cytosol | 2.3.1.51 | WP_021704316.1 or WP_021704409.1 | -
CDP-diacylglycerol synthetase (n-C16:0) | CTP + H+ + 1,2-dihexadecanoyl-sn-glycerol 3-phosphate -> CDP-1,2-dihexadecanoylglycerol + Diphosphate | cytosol | 2.7.7.41 | WP_021705840.1 or WP_021706031.1 | -
Phosphatidylglycerol synthase (n-C16:0) | CDP-1,2-dihexadecanoylglycerol + Glycerol 3-phosphate -> CMP + H+ + Phosphatidylglycerophosphate (dihexadecanoyl, n-C16:0) | cytosol | 2.7.8.5 | WP_021705488.1 | -
Phosphatidylglycerol phosphate phosphatase (n-C16:0) | H2O + Phosphatidylglycerophosphate (dihexadecanoyl, n-C16:0) -> Phosphatidylglycerol (dihexadecanoyl, n-C16:0) + Phosphate | cytosol | 3.1.3.27 | WP_021705849.1 or WP_021706765.1 | -
Phosphatidylserine syntase (n-C16:0) | CDP-1,2-dihexadecanoylglycerol + L-Serine -> CMP + H+ + Phosphatidylserine (dihexadecanoyl, n-C16:0) | cytosol | 2.7.8.8 | WP_021704557.1 | -
Phosphatidylserine decarboxylase (n-C16:0) | H+ + Phosphatidylserine (dihexadecanoyl, n-C16:0) -> CO2 + Phosphatidylethanolamine (dihexadecanoyl, n-C16:0) | cytosol | 4.1.1.65 | WP_021707380.1 | -
Phosphatidate phosphatase (n-C16:0) | H2O + 1,2-dihexadecanoyl-sn-glycerol 3-phosphate -> 1,2-Diacyl-sn-glycerol (dihexadecanoyl, n-C16:0) + Phosphate | cytosol | 3.1.3.4 | WP_021706765.1 | -
Diacylglycerol kinase (n-C16:0) | 1,2-Diacyl-sn-glycerol (dihexadecanoyl, n-C16:0) + ATP -> ADP + H+ + 1,2-dihexadecanoyl-sn-glycerol 3-phosphate | cytosol | 2.7.1.107 | WP_021706781.1 or WP_040903192.1 | -
Acylphosphatase (C16:0) | H2O + Hexadecanoyl-phosphate (n-C16:0) -> 2 H+ + Hexadecanoate (n-C16:0) + Phosphate | cytosol | - | WP_021703222.1 | -
2-acyl-glycerophospho-ethanolamine acyltransferase (n-C16:0) | 2-Acyl-sn-glycero-3-phosphoethanolamine (n-C16:0) + ATP + Hexadecanoate (n-C16:0) -> AMP + Phosphatidylethanolamine (dihexadecanoyl, n-C16:0) + Diphosphate | cytosol | 2.3.1.40 | WP_021704251.1 or WP_021704320.1 | -
2-acyl-glycerophospho-glycerol acyltransferase (n-C16:0) | 2-Acyl-sn-glycero-3-phosphoglycerol (n-C16:0) + ATP + Hexadecanoate (n-C16:0) -> AMP + Phosphatidylglycerol (dihexadecanoyl, n-C16:0) + Diphosphate | cytosol | - | WP_021704251.1 or WP_021704320.1 | -
Acyl-(acyl carrier protein):phosphate acyltransferase (C16:1) | H+ + Cis-hexadec-9-enoyl-[acyl-carrier protein] (n-C16:1) + Phosphate -> Acyl carrier protein + Hexadecanoyl-phosphate (n-C16:1) | cytosol | - | WP_021704290.1 and WP_021704294.1 | -
Acyl-phosphate:glycerol-3-phosphate acyltransferase (C16:1) | Glycerol 3-phosphate + Hexadecanoyl-phosphate (n-C16:1) -> 1-hexadec-9-enoyl-sn-glycerol 3-phosphate + H+ + Phosphate | cytosol | - | WP_021707351.1 | -
1-hexadec-7-enoyl-sn-glycerol 3-phosphate O-acyltransferase (n-C16:1) | 1-hexadec-9-enoyl-sn-glycerol 3-phosphate + Cis-hexadec-9-enoyl-[acyl-carrier protein] (n-C16:1) -> Acyl carrier protein + 1,2-dihexadec-9-enoyl-sn-glycerol 3-phosphate | cytosol | 2.3.1.51 | WP_021704316.1 or WP_021704409.1 | -
CDP-diacylglycerol synthetase (n-C16:1) | CTP + H+ + 1,2-dihexadec-9-enoyl-sn-glycerol 3-phosphate -> CDP-1,2-dihexadec-9-enoylglycerol + Diphosphate | cytosol | 2.7.7.41 | WP_021705840.1 or WP_021706031.1 | -
Phosphatidylglycerol synthase (n-C16:1) | CDP-1,2-dihexadec-9-enoylglycerol + Glycerol 3-phosphate -> CMP + H+ + Phosphatidylglycerophosphate (dihexadec-9-enoyl, n-C16:1) | cytosol | 2.7.8.5 | WP_021705488.1 | -
Phosphatidylglycerol phosphate phosphatase (n-C16:1) | H2O + Phosphatidylglycerophosphate (dihexadec-9-enoyl, n-C16:1) -> Phosphatidylglycerol (dihexadec-9-enoyl, n-C16:1) + Phosphate | cytosol | 3.1.3.27 | WP_021705849.1 or WP_021706765.1 | -
Phosphatidylserine syntase (n-C16:1) | CDP-1,2-dihexadec-9-enoylglycerol + L-Serine -> CMP + H+ + Phosphatidylserine (dihexadec-9-enoyl, n-C16:1) | cytosol | 2.7.8.8 | WP_021704557.1 | -
Phosphatidylserine decarboxylase (n-C16:1) | H+ + Phosphatidylserine (dihexadec-9-enoyl, n-C16:1) -> CO2 + Phosphatidylethanolamine (dihexadec-9enoyl, n-C16:1) | cytosol | 4.1.1.65 | WP_021707380.1 | -
Phosphatidate phosphatase (n-C16:1) | H2O + 1,2-dihexadec-9-enoyl-sn-glycerol 3-phosphate -> 1,2-Diacyl-sn-glycerol (dihexadec-9-enoyl, n-C16:1) + Phosphate | cytosol | - | WP_021706765.1 | -
Diacylglycerol kinase (n-C16:1) | 1,2-Diacyl-sn-glycerol (dihexadec-9-enoyl, n-C16:1) + ATP -> ADP + H+ + 1,2-dihexadec-9-enoyl-sn-glycerol 3-phosphate | cytosol | - | WP_021706781.1 or WP_040903192.1 | -
Acylphosphatase (C16:1) | H2O + Hexadecanoyl-phosphate (n-C16:1) -> 2 H+ + Hexadecenoate (n-C16:1) + Phosphate | cytosol | - | WP_021703222.1 | -
2-acyl-glycerophospho-ethanolamine acyltransferase (n-C16:1) | 2-Acyl-sn-glycero-3-phosphoethanolamine (n-C16:1) + ATP + Hexadecenoate (n-C16:1) -> AMP + Phosphatidylethanolamine (dihexadec-9enoyl, n-C16:1) + Diphosphate | cytosol | - | WP_021704251.1 or WP_021704320.1 | -
2-acyl-glycerophospho-glycerol acyltransferase (n-C16:1) | 2-Acyl-sn-glycero-3-phosphoglycerol (n-C16:1) + ATP + Hexadecenoate (n-C16:1) -> AMP + Phosphatidylglycerol (dihexadec-9-enoyl, n-C16:1) + Diphosphate | cytosol | - | WP_021704251.1 or WP_021704320.1 | -
Acyl-(acyl carrier protein):phosphate acyltransferase (C18:0) | H+ + Octadecanoyl-ACP (n-C18:0ACP) + Phosphate -> Acyl carrier protein + Octadecanoyl-phosphate (n-C18:0) | cytosol | - | WP_021704290.1 and WP_021704294.1 | -
Acyl-phosphate:glycerol-3-phosphate acyltransferase (C18:0) | Glycerol 3-phosphate + Octadecanoyl-phosphate (n-C18:0) -> 1-octadecanoyl-sn-glycerol 3-phosphate + H+ + Phosphate | cytosol | - | WP_021707351.1 | -
1-octadecanoyl-sn-glycerol 3-phosphate O-acyltransferase (n-C18:0) | 1-octadecanoyl-sn-glycerol 3-phosphate + Octadecanoyl-ACP (n-C18:0ACP) -> Acyl carrier protein + 1,2-dioctadecanoyl-sn-glycerol 3-phosphate | cytosol | 2.3.1.51 | WP_021704316.1 or WP_021704409.1 | -
CDP-diacylglycerol synthetase (n-C18:0) | CTP + H+ + 1,2-dioctadecanoyl-sn-glycerol 3-phosphate -> CDP-1,2-dioctadecanoylglycerol + Diphosphate | cytosol | 2.7.7.41 | WP_021705840.1 or WP_021706031.1 | -
Phosphatidylglycerol synthase (n-C18:0) | CDP-1,2-dioctadecanoylglycerol + Glycerol 3-phosphate -> CMP + H+ + Phosphatidylglycerophosphate (dioctadecanoyl, n-C18:0) | cytosol | 2.7.8.5 | WP_021705488.1 | -
Phosphatidylglycerol phosphate phosphatase (n-C18:0) | H2O + Phosphatidylglycerophosphate (dioctadecanoyl, n-C18:0) -> Phosphatidylglycerol (dioctadecanoyl, n-C18:0) + Phosphate | cytosol | 3.1.3.27 | WP_021705849.1 or WP_021706765.1 | -
Phosphatidylserine syntase (n-C18:0) | CDP-1,2-dioctadecanoylglycerol + L-Serine -> CMP + H+ + Phosphatidylserine (dioctadecanoyl, n-C18:0) | cytosol | 2.7.8.8 | WP_021704557.1 | -
Phosphatidylserine decarboxylase (n-C18:0) | H+ + Phosphatidylserine (dioctadecanoyl, n-C18:0) -> CO2 + Phosphatidylethanolamine (dioctadecanoyl, n-C18:0) | cytosol | 4.1.1.65 | WP_021707380.1 | -
Phosphatidate phosphatase (n-C18:0) | H2O + 1,2-dioctadecanoyl-sn-glycerol 3-phosphate -> 1,2-Diacyl-sn-glycerol (dioctadecanoyl, n-C18:0) + Phosphate | cytosol | - | WP_021706765.1 | -
Diacylglycerol kinase (n-C18:0) | 1,2-Diacyl-sn-glycerol (dioctadecanoyl, n-C18:0) + ATP -> ADP + H+ + 1,2-dioctadecanoyl-sn-glycerol 3-phosphate | cytosol | - | WP_021706781.1 or WP_040903192.1 | -
Acylphosphatase (C18:0) | H2O + Octadecanoyl-phosphate (n-C18:0) -> 2 H+ + Octadecanoate (n-C18:0) + Phosphate | cytosol | - | WP_021703222.1 | -
2-acyl-glycerophospho-ethanolamine acyltransferase (n-C18:0) | 2-Acyl-sn-glycero-3-phosphoethanolamine (n-C18:0) + ATP + Octadecanoate (n-C18:0) -> AMP + Phosphatidylethanolamine (dioctadecanoyl, n-C18:0) + Diphosphate | cytosol | 2.3.1.40 | WP_021704251.1 or WP_021704320.1 | -
2-acyl-glycerophospho-glycerol acyltransferase (n-C18:0) | 2-Acyl-sn-glycero-3-phosphoglycerol (n-C18:0) + ATP + Octadecanoate (n-C18:0) -> AMP + Phosphatidylglycerol (dioctadecanoyl, n-C18:0) + Diphosphate | cytosol | - | WP_021704251.1 or WP_021704320.1 | -
Acyl-(acyl carrier protein):phosphate acyltransferase (C18:1) | H+ + Cis-octadec-11-enoyl-[acyl-carrier protein] (n-C18:1) + Phosphate -> Acyl carrier protein + Octadecanoyl-phosphate (n-C18:1) | cytosol | - | WP_021704290.1 and WP_021704294.1 | -
Acyl-phosphate:glycerol-3-phosphate acyltransferase (C18:1) | Glycerol 3-phosphate + Octadecanoyl-phosphate (n-C18:1) -> 1-octadec-11-enoyl-sn-glycerol 3-phosphate + H+ + Phosphate | cytosol | - | WP_021707351.1 | -
1-octadec-7-enoyl-sn-glycerol 3-phosphate O-acyltransferase (n-C18:1) | 1-octadec-11-enoyl-sn-glycerol 3-phosphate + Cis-octadec-11-enoyl-[acyl-carrier protein] (n-C18:1) -> Acyl carrier protein + 1,2-dioctadec-11-enoyl-sn-glycerol 3-phosphate | cytosol | 2.3.1.51 | WP_021704316.1 or WP_021704409.1 | -
CDP-diacylglycerol synthetase (n-C18:1) | CTP + H+ + 1,2-dioctadec-11-enoyl-sn-glycerol 3-phosphate -> CDP-1,2-dioctadec-11-enoylglycerol + Diphosphate | cytosol | 2.7.7.41 | WP_021705840.1 or WP_021706031.1 | -
Phosphatidylglycerol synthase (n-C18:1) | CDP-1,2-dioctadec-11-enoylglycerol + Glycerol 3-phosphate -> CMP + H+ + Phosphatidylglycerophosphate (dioctadec-11-enoyl, n-C18:1) | cytosol | 2.7.8.5 | WP_021705488.1 | -
Phosphatidylglycerol phosphate phosphatase (n-C18:1) | H2O + Phosphatidylglycerophosphate (dioctadec-11-enoyl, n-C18:1) -> Phosphatidylglycerol (dioctadec-11-enoyl, n-C18:1) + Phosphate | cytosol | 3.1.3.27 | WP_021705849.1 or WP_021706765.1 | -
Phosphatidylserine syntase (n-C18:1) | CDP-1,2-dioctadec-11-enoylglycerol + L-Serine -> CMP + H+ + Phosphatidylserine (dioctadec-11-enoyl, n-C18:1) | cytosol | 2.7.8.8 | WP_021704557.1 | -
Phosphatidylserine decarboxylase (n-C18:1) | H+ + Phosphatidylserine (dioctadec-11-enoyl, n-C18:1) -> CO2 + Phosphatidylethanolamine (dioctadec-11-enoyl, n-C18:1) | cytosol | 4.1.1.65 | WP_021707380.1 | -
Phosphatidate phosphatase (n-C18:1) | H2O + 1,2-dioctadec-11-enoyl-sn-glycerol 3-phosphate -> 1,2-Diacyl-sn-glycerol (dioctadec-11-enoyl, n-C18:1) + Phosphate | cytosol | - | WP_021706765.1 | -
Diacylglycerol kinase (n-C18:1) | 1,2-Diacyl-sn-glycerol (dioctadec-11-enoyl, n-C18:1) + ATP -> ADP + H+ + 1,2-dioctadec-11-enoyl-sn-glycerol 3-phosphate | cytosol | - | WP_021706781.1 or WP_040903192.1 | -
Acylphosphatase (C18:1) | H2O + Octadecanoyl-phosphate (n-C18:1) -> 2 H+ + Octadecenoate (n-C18:1) + Phosphate | cytosol | - | WP_021703222.1 | -
2-acyl-glycerophospho-ethanolamine acyltransferase (n-C18:1) | 2-Acyl-sn-glycero-3-phosphoethanolamine (n-C18:1) + ATP + Octadecenoate (n-C18:1) -> AMP + Phosphatidylethanolamine (dioctadec-11-enoyl, n-C18:1) + Diphosphate | cytosol | - | WP_021704251.1 or WP_021704320.1 | -
2-acyl-glycerophospho-glycerol acyltransferase (n-C18:1) | 2-Acyl-sn-glycero-3-phosphoglycerol (n-C18:1) + ATP + Octadecenoate (n-C18:1) -> AMP + Phosphatidylglycerol (dioctadec-11-enoyl, n-C18:1) + Diphosphate | cytosol | - | WP_021704251.1 or WP_021704320.1 | -
Glycerol-3-phosphate dehydrogenase (NADP) | Dihydroxyacetone phosphate + H+ + NADPH -> Glycerol 3-phosphate + NADP+ | cytosol | 1.1.1.94 | WP_021704528.1 | -
Glycerol-3-phosphate acyltransferase (C12:0) | Dodecanoyl-ACP (n-C12:0ACP) + Glycerol 3-phosphate -> 1-dodecanoyl-sn-glycerol 3-phosphate + Acyl carrier protein | cytosol | 2.3.1.15 | WP_021707166.1 or (WP_021704290.1 and WP_021707166.1) | -
Glycerol-3-phosphate acyltransferase (C14:0) | Glycerol 3-phosphate + Myristoyl-ACP (n-C14:0ACP) -> 1-tetradecanoyl-sn-glycerol 3-phosphate + Acyl carrier protein | cytosol | 2.3.1.15 | WP_021707166.1 or (WP_021704290.1 and WP_021707166.1) | -
Glycerol-3-phosphate acyltransferase (C14:1) | Glycerol 3-phosphate + Cis-tetradec-7-enoyl-[acyl-carrier protein] (n-C14:1) -> 1-tetradec-7-enoyl-sn-glycerol 3-phosphate + Acyl carrier protein | cytosol | 2.3.1.15 | WP_021707166.1 or (WP_021704290.1 and WP_021707166.1) | -
Glycerol-3-phosphate acyltransferase (C16:0) | Glycerol 3-phosphate + Palmitoyl-ACP (n-C16:0ACP) -> 1-hexadecanoyl-sn-glycerol 3-phosphate + Acyl carrier protein | cytosol | 2.3.1.15 | WP_021707166.1 or (WP_021704290.1 and WP_021707166.1) | -
Glycerol-3-phosphate acyltransferase (C16:1) | Glycerol 3-phosphate + Cis-hexadec-9-enoyl-[acyl-carrier protein] (n-C16:1) -> 1-hexadec-9-enoyl-sn-glycerol 3-phosphate + Acyl carrier protein | cytosol | 2.3.1.15 | WP_021707166.1 or (WP_021704290.1 and WP_021707166.1) | -
Glycerol-3-phosphate acyltransferase (C18:0) | Glycerol 3-phosphate + Octadecanoyl-ACP (n-C18:0ACP) -> 1-octadecanoyl-sn-glycerol 3-phosphate + Acyl carrier protein | cytosol | 2.3.1.15 | WP_021707166.1 or (WP_021704290.1 and WP_021707166.1) | -
Glycerol-3-phosphate acyltransferase (C18:1) | Glycerol 3-phosphate + Cis-octadec-11-enoyl-[acyl-carrier protein] (n-C18:1) -> 1-octadec-11-enoyl-sn-glycerol 3-phosphate + Acyl carrier protein | cytosol | 2.3.1.15 | WP_021707166.1 or (WP_021704290.1 and WP_021707166.1) | -
Glycerophosphodiester phosphodiesterase (Glycerophosphocholine) | Sn-Glycero-3-phosphocholine + H2O -> Choline + Glycerol 3-phosphate + H+ | cytosol | 3.1.4.46 | WP_021703408.1 or WP_021706312.1 | -
Glycerophosphodiester phosphodiesterase (Glycerophosphocholine) | Sn-Glycero-3-phosphocholine + H2O -> Choline + Glycerol 3-phosphate + H+ | periplasm | 3.1.4.46 | WP_021706312.1 | -
Glycerophosphodiester phosphodiesterase (Glycerophosphoserine) | Glycerophosphoserine + H2O -> Glycerol 3-phosphate + H+ + L-Serine | cytosol | 3.1.4.46 | WP_021703408.1 or WP_021706312.1 | -
Glycerophosphodiester phosphodiesterase (Glycerophosphoserine) | Glycerophosphoserine + H2O -> Glycerol 3-phosphate + H+ + L-Serine | periplasm | 3.1.4.46 | WP_021706312.1 | -
Glycerophosphodiester phosphodiesterase (Glycerophosphoinositol) | Sn-Glycero-3-phospho-1-inositol + H2O -> Glycerol 3-phosphate + H+ + Myo-Inositol | cytosol | 3.1.4.44 | WP_021703408.1 or WP_021706312.1 | -
Glycerophosphodiester phosphodiesterase (Glycerophosphoinositol) | Sn-Glycero-3-phospho-1-inositol + H2O -> Glycerol 3-phosphate + H+ + Myo-Inositol | periplasm | 3.1.4.44 | WP_021706312.1 | -
Lysophospholipase L2 (2-acylglycerophosphotidate, n-C12:0) | 2-dodecanoyl-sn-glycerol 3-phosphate + H2O -> Dodecanoate (n-C12:0) + Glycerol 3-phosphate + 2 H+ | cytosol | 3.1.1.5 | WP_021707142.1 | -
Lysophospholipase L2 (2-acylglycerophosphotidate, n-C14:0) | 2-tetradecanoyl-sn-glycerol 3-phosphate + H2O -> Glycerol 3-phosphate + 2 H+ + Tetradecanoate (n-C14:0) | cytosol | 3.1.1.5 | WP_021707142.1 | -
Lysophospholipase L2 (2-acylglycerophosphotidate, n-C14:1) | 2-tetradec-7-enoyl-sn-glycerol 3-phosphate + H2O -> Glycerol 3-phosphate + 2 H+ + Tetradecenoate (n-C14:1) | cytosol | 3.1.1.5 | WP_021707142.1 | -
Lysophospholipase L2 (2-acylglycerophosphotidate, n-C16:0) | 2-hexadecanoyl-sn-glycerol 3-phosphate + H2O -> Glycerol 3-phosphate + 2 H+ + Hexadecanoate (n-C16:0) | cytosol | 3.1.1.5 | WP_021707142.1 | -